Nitrotoluene degradation in unclassified Sutterella (metagenomic species pangenome msp_0967)
Subsystem of Gut microbiome atlas model msp_0967, a genome-scale metabolic model of unclassified Sutterella (metagenomic species pangenome msp_0967). It holds 3 reactions.
The model file names no subsystems; reactions are grouped by the subsystem or pathway that their identifiers have in BiGG, VMH, KEGG or MetaCyc, so a group may be only a fragment of its pathway.

reaction | equation | compartment | EC | gene rule | PMID
rxn07804 | 2 NADPH + 2 H+ + Trinitrotoluene -> H2O + 2 NADP + 4-Hydroxylamino-2,6-dinitrotoluene | cytosol | 1.-.-.- | - | -
rxn07807 | 2 NADH + 2 H+ + Trinitrotoluene -> H2O + 2 NAD + 4-Hydroxylamino-2,6-dinitrotoluene | cytosol | 1.-.-.- | - | -
rxn07832 | 2 NADH + 2 H+ + Trinitrotoluene <-> H2O + 2 NAD + 2-Hydroxylamino-4,6-dinitrotoluene | cytosol | 1.-.-.- | - | -